CDP-diacylglycerol biosynthesis in Seongchinamella sediminis

Class: Phospholipid metabolism. Proteins placed by automatic annotation (unreviewed entries).

Sub-pathway: CDP-diacylglycerol from sn-glycerol 3-phosphate
Step 1 of 3: glycerol-3-phosphate 1-O-acyltransferase (EC 2.3.1.15). Genes: DWB85_01920 (A0A3L7E359)
  sn-glycerol 3-phosphate + an acyl-CoA = a 1-acyl-sn-glycero-3-phosphate + CoA [RHEA:15325]
Step 2 of 3: 1-acylglycerol-3-phosphate O-acyltransferase (EC 2.3.1.51). Genes: DWB85_03365 (A0A3L7E3V0)
  a 1-acyl-sn-glycero-3-phosphate + an acyl-CoA = a 1,2-diacyl-sn-glycero-3-phosphate + CoA [RHEA:19709]
Step 3 of 3: phosphatidate cytidylyltransferase (EC 2.7.7.41). Genes: DWB85_00695 (A0A3L7E1E6)
  a 1,2-diacyl-sn-glycero-3-phosphate + CTP + H(+) = a CDP-1,2-diacyl-sn-glycerol + diphosphate [RHEA:16229]
